L-tryptophan biosynthesis in Streptomyces lincolnensis

Class: Amino-acid biosynthesis. Proteins placed by automatic annotation (unreviewed entries).

Sub-pathway: L-tryptophan from chorismate
Step 1 of 5: anthranilate synthase (EC 4.1.3.27). Genes: trpE (SLINC_2371, A0A1B1M7I5)
  chorismate + L-glutamine = anthranilate + pyruvate + L-glutamate + H(+) [RHEA:21732]
Step 2 of 5: anthranilate phosphoribosyltransferase (EC 2.4.2.18). Genes: trpD (SLINC_2478, A0A1B1M8H5)
  N-(5-phospho-beta-D-ribosyl)anthranilate + diphosphate = 5-phospho-alpha-D-ribose 1-diphosphate + anthranilate [RHEA:11768]
Step 3 of 5: phosphoribosylanthranilate isomerase (EC 5.3.1.24). Genes: trpF (SLINC_4432, A0A1B1MDE7)
  N-(5-phospho-beta-D-ribosyl)anthranilate = 1-(2-carboxyphenylamino)-1-deoxy-D-ribulose 5-phosphate [RHEA:21540]
Step 3 of 5: phosphoribosylanthranilate isomerase (EC 5.3.1.24); 1-(5-phosphoribosyl)-5-[(5-phosphoribosylamino)methylideneamino]imidazole-4-carboxamide isomerase (EC 5.3.1.16). Genes: priA (SLINC_2378, A0A1B1M872)
  N-(5-phospho-beta-D-ribosyl)anthranilate = 1-(2-carboxyphenylamino)-1-deoxy-D-ribulose 5-phosphate [RHEA:21540]
  1-(5-phospho-beta-D-ribosyl)-5-[(5-phospho-beta-D-ribosylamino)methylideneamino]imidazole-4-carboxamide = 5-[(5-phospho-1-deoxy-D-ribulos-1-ylimino)methylamino]-1-(5-phospho-beta-D-ribosyl)imidazole-4-carboxamide [RHEA:15469]
Step 4 of 5: indole-3-glycerol-phosphate synthase (EC 4.1.1.48). Genes: trpC (SLINC_0876, A0A1B1M385), trpC (SLINC_2367, A0A1B1M7H9)
  1-(2-carboxyphenylamino)-1-deoxy-D-ribulose 5-phosphate + H(+) = (1S,2R)-1-C-(indol-3-yl)glycerol 3-phosphate + CO2 + H2O [RHEA:23476]
Step 5 of 5: tryptophan synthase (EC 4.2.1.20). Genes: trpB (SLINC_2366, A0A1B1M7G1), trpA (SLINC_2365, A0A1B1M7H2)
  (1S,2R)-1-C-(indol-3-yl)glycerol 3-phosphate + L-serine = D-glyceraldehyde 3-phosphate + L-tryptophan + H2O [RHEA:10532]
